Peptidyl-diphthamide biosynthesis in Methanospirillum purgamenti

Class: Protein modification. Proteins placed by automatic annotation (unreviewed entries).

Member: diphthine synthase (EC 2.1.1.98). Genes: dph5 (KHC33_09675, A0A8E7AWM5)
  2-[(3S)-amino-3-carboxypropyl]-L-histidyl-[translation elongation factor 2] + 3 S-adenosyl-L-methionine = diphthine-[translation elongation factor 2] + 3 S-adenosyl-L-homocysteine + 3 H(+) [RHEA:36415]
Member: 2-(3-amino-3-carboxypropyl)histidine synthase (EC 2.5.1.108). Genes: dph2 (KHC33_03545, A0A8E7EJZ1)
  L-histidyl-[translation elongation factor 2] + S-adenosyl-L-methionine = 2-[(3S)-amino-3-carboxypropyl]-L-histidyl-[translation elongation factor 2] + S-methyl-5'-thioadenosine + H(+) [RHEA:36783]
